L-serine biosynthesis in Allostreptomyces psammosilenae

Class: Amino-acid biosynthesis. Proteins placed by automatic annotation (unreviewed entries).

Sub-pathway: L-serine from 3-phospho-D-glycerate
Step 1 of 3: phosphoglycerate dehydrogenase (EC 1.1.1.95); 2-oxoglutarate reductase (EC 1.1.1.399). Genes: FHU37_003497 (A0A853A0V4)
  (2R)-3-phosphoglycerate + NAD(+) = 3-phosphooxypyruvate + NADH + H(+) [RHEA:12641]
  (R)-2-hydroxyglutarate + NAD(+) = 2-oxoglutarate + NADH + H(+) [RHEA:49612]
Step 2 of 3: phosphoserine transaminase (EC 2.6.1.52). Genes: serC (FHU37_004753, A0A853A4C0)
  O-phospho-L-serine + 2-oxoglutarate = 3-phosphooxypyruvate + L-glutamate [RHEA:14329]
  4-(phosphooxy)-L-threonine + 2-oxoglutarate = (R)-3-hydroxy-2-oxo-4-phosphooxybutanoate + L-glutamate [RHEA:16573]
Step 3 of 3: phosphoserine phosphatase (EC 3.1.3.3). Genes: FHU37_000277 (A0A852ZR51)
  O-phospho-D-serine + H2O = D-serine + phosphate [RHEA:24873]
  O-phospho-L-serine + H2O = L-serine + phosphate [RHEA:21208]
